MapMan bin: Coenzyme metabolism > chlorophyll metabolism > chlorophyll biosynthesis > magnesium-chelatase complex > component CHLH
Species: Asparagus officinalis
Database: MapMan bin assignment (PLAZA 5.0)
Identifier: 7.13.1.1.2
Parent bin: Coenzyme metabolism > chlorophyll metabolism > chlorophyll biosynthesis > magnesium-chelatase complex

Genes assigned to this bin (2):
- evm.TU.AsparagusV1_Unassigned.415.V1.1
- evm.TU.AsparagusV1_Unassigned.414.V1.1
